A KEGG organism pathway
Organism: Sulfidibacter corallicola (Prokaryotes > Bacteria > Acidobacteriota > Sulfidibacter)
Projected from a reference pathway through KEGG orthologs, so not all of it need apply to this organism.

## Reaction sequence 1
1) Phosphoenolpyruvate + D-Erythrose 4-phosphate => 2-Dehydro-3-deoxy-D-arabino-heptonate 7-phosphate. Phosphoenolpyruvate + D-Erythrose 4-phosphate + H2O <=> 2-Dehydro-3-deoxy-D-arabino-heptonate 7-phosphate + Orthophosphate (R01826, EC 2.5.1.54). Catalysed by 3-deoxy-7-phosphoheptulonate synthase: J3U87_09175.
2) 2-Dehydro-3-deoxy-D-arabino-heptonate 7-phosphate => 3-Dehydroquinate. 2-Dehydro-3-deoxy-D-arabino-heptonate 7-phosphate <=> 3-Dehydroquinate + Orthophosphate (R03083, EC 4.2.3.4). Catalysed by 3-dehydroquinate synthase: J3U87_10905.
3) 3-Dehydroquinate <=> 3-Dehydroshikimate. 3-Dehydroquinate <=> 3-Dehydroshikimate + H2O (R03084, EC 4.2.1.10). Catalysed by 3-dehydroquinate dehydratase / shikimate dehydrogenase: J3U87_19400.
4) 3-Dehydroshikimate <=> Shikimate. Shikimate + NADP+ <=> 3-Dehydroshikimate + NADPH + H+ (R02413, EC 1.1.1.25). Catalysed by 3-dehydroquinate dehydratase / shikimate dehydrogenase: J3U87_19400.
5) Shikimate => Shikimate 3-phosphate. ATP + Shikimate <=> ADP + Shikimate 3-phosphate (R02412, EC 2.7.1.71). Catalysed by shikimate kinase: J3U87_11155.
6) Shikimate 3-phosphate <=> 5-O-(1-Carboxyvinyl)-3-phosphoshikimate. Phosphoenolpyruvate + Shikimate 3-phosphate <=> Orthophosphate + 5-O-(1-Carboxyvinyl)-3-phosphoshikimate (R03460, EC 2.5.1.19). Catalysed by 3-phosphoshikimate 1-carboxyvinyltransferase: aroA (J3U87_15870).
7) 5-O-(1-Carboxyvinyl)-3-phosphoshikimate => Chorismate. 5-O-(1-Carboxyvinyl)-3-phosphoshikimate <=> Chorismate + Orthophosphate (R01714, EC 4.2.3.5). Catalysed by chorismate synthase: aroC (J3U87_09420).

## Reaction sequence 2
1) Chorismate => Anthranilate. Chorismate + Ammonia <=> Anthranilate + Pyruvate + H2O (R00985, EC 4.1.3.27). Catalysed by anthranilate synthase component I: trpE (J3U87_10820). Alternatively: Chorismate + L-Glutamine <=> Anthranilate + Pyruvate + L-Glutamate (R00986, EC 4.1.3.27). Catalysed by anthranilate synthase component I: trpE.
2) Anthranilate <=> N-(5-Phospho-D-ribosyl)anthranilate. N-(5-Phospho-D-ribosyl)anthranilate + Diphosphate <=> Anthranilate + 5-Phospho-alpha-D-ribose 1-diphosphate (R01073, EC 2.4.2.18). Catalysed by anthranilate phosphoribosyltransferase: trpD (J3U87_15350).
3) N-(5-Phospho-D-ribosyl)anthranilate <=> 1-(2-Carboxyphenylamino)-1-deoxy-D-ribulose 5-phosphate (R03509, EC 5.3.1.24). Catalysed by phosphoribosylanthranilate isomerase: J3U87_20180, J3U87_15340.
4) 1-(2-Carboxyphenylamino)-1-deoxy-D-ribulose 5-phosphate <=> Indoleglycerol phosphate. 1-(2-Carboxyphenylamino)-1-deoxy-D-ribulose 5-phosphate <=> Indoleglycerol phosphate + CO2 + H2O (R03508, EC 4.1.1.48). Catalysed by indole-3-glycerol phosphate synthase: trpC (J3U87_15345).
5) Indoleglycerol phosphate <=> L-Tryptophan. L-Serine + Indoleglycerol phosphate <=> L-Tryptophan + D-Glyceraldehyde 3-phosphate + H2O (R02722, EC 4.2.1.20). Catalysed by tryptophan synthase alpha chain: trpA (J3U87_15330); tryptophan synthase beta chain: trpB (J3U87_15335).

## Reaction sequence 3
1) Chorismate <=> Prephenate (R01715, EC 5.4.99.5). Catalysed by chorismate mutase / prephenate dehydratase: pheA (J3U87_20235); chorismate mutase / prephenate dehydrogenase: tyrA (J3U87_34200).
2) Prephenate => Phenylpyruvate. Prephenate <=> Phenylpyruvate + H2O + CO2 (R01373, EC 4.2.1.51). Catalysed by chorismate mutase / prephenate dehydratase: pheA.
3) Phenylpyruvate <=> L-Phenylalanine. L-Phenylalanine + 2-Oxoglutarate <=> Phenylpyruvate + L-Glutamate (R00694, EC 2.6.1.1, 2.6.1.9). Catalysed by aspartate aminotransferase: J3U87_09900, J3U87_15970; histidinol-phosphate aminotransferase: J3U87_34780; aspartate aminotransferase: J3U87_22640.

## Reaction sequence 4
1) Chorismate <=> Prephenate. Reaction R01715 (pheA, tyrA), as in step 1 of reaction sequence 3.
2) Prephenate <=> 3-(4-Hydroxyphenyl)pyruvate. Prephenate + NAD+ <=> 3-(4-Hydroxyphenyl)pyruvate + CO2 + NADH + H+ (R01728, EC 1.3.1.12). Catalysed by chorismate mutase / prephenate dehydrogenase: tyrA.
3) 3-(4-Hydroxyphenyl)pyruvate <=> L-Tyrosine. L-Tyrosine + 2-Oxoglutarate <=> 3-(4-Hydroxyphenyl)pyruvate + L-Glutamate (R00734, EC 2.6.1.1, 2.6.1.9). Catalysed by aspartate aminotransferase: J3U87_09900, J3U87_15970; histidinol-phosphate aminotransferase: J3U87_34780; aspartate aminotransferase: J3U87_22640.

## Further reactions
* L-Arogenate => L-Phenylalanine. L-Arogenate <=> L-Phenylalanine + H2O + CO2 (R00691, EC 4.2.1.51). Catalysed by chorismate mutase / prephenate dehydratase: pheA.
* Indoleglycerol phosphate <=> Indole. Indoleglycerol phosphate <=> Indole + D-Glyceraldehyde 3-phosphate (R02340, EC 4.2.1.20). Catalysed by tryptophan synthase alpha chain: trpA; tryptophan synthase beta chain: trpB.
* Indole => L-Tryptophan. L-Serine + Indole <=> L-Tryptophan + H2O (R00674, EC 4.2.1.20). Catalysed by tryptophan synthase alpha chain: trpA; tryptophan synthase beta chain: trpB.
* L-Phenylalanine => L-Tyrosine. Tetrahydrobiopterin + L-Phenylalanine + Oxygen <=> Dihydrobiopterin + L-Tyrosine + H2O (R01795, EC 1.14.16.1). Catalysed by phenylalanine-4-hydroxylase: J3U87_09450.

Name of this pathway: Phenylalanine, tyrosine and tryptophan biosynthesis - Sulfidibacter corallicola
KEGG pathway scor00400
Class: Metabolism > Amino acid metabolism

## Modules complete in this genome
* Shikimate pathway, phosphoenolpyruvate + erythrose-4P => chorismate (M00022)
